# Photosynthesis > photophosphorylation > photosystem II > assembly > assembly factor (TerC)

Organism: Marchantia polymorpha
Source: MapMan bin assignment (MapMan store resource 538)

Genes assigned to this bin (1):
- mapoly0068s0066

Identifier: 1.1.1.3.15
Parent bin: Photosynthesis > photophosphorylation > photosystem II > assembly
